Organism: Helianthus annuus
Source: MapMan bin assignment (PLAZA 5.0)

Genes assigned to this bin (1):
- HanXRQChr05g0141851

MapMan bin: DNA damage response > DNA damage sensing and signalling > DNA damage checkpoint activation > ATR-ATRIP DNA damage sensor complex > kinase component ATR
Identifier: 14.1.3.1.1
Parent bin: DNA damage response > DNA damage sensing and signalling > DNA damage checkpoint activation > ATR-ATRIP DNA damage sensor complex
